Lactobacillus_kitasatonis_MAG_01_testmultiplegenomes (TheMEMOLab/SalmonMicrobialGenomeAtlas_SMGA): CoA synthesis
Organism: Lactobacillus kitasatonis
9 reactions and 7 genes.

1. acyl-carrier protein synthase, EC 2.7.8.7
   apoprotein + CoA -> acyl carrier protein + H+ + adenosine 3,5-bismonophosphate(4-)  (cytosol)
   Genes: Lactobacillus_kitasatonis_MAG_01__testmultiplegenomes.RAST.CDS.1980

2. 2 dehydropantoate 2 reductase
   2-Dehydropantoate + H+ + NADPH <-> NADP+ + (R)-Pantoate  (cytosol)
   Genes: Lactobacillus_kitasatonis_MAG_01__testmultiplegenomes.RAST.CDS.934 or Lactobacillus_kitasatonis_MAG_01__testmultiplegenomes.RAST.CDS.1509

3. Pantothenate Kinase, EC 2.7.1.33
   ATP + (R)-Pantothenate -> D-4-Phosphopantothenate + ADP + H+  (cytosol)
   Genes: Lactobacillus_kitasatonis_MAG_01__testmultiplegenomes.RAST.CDS.2016

4. Phosphopantothenate-Cysteine Ligase, EC 6.3.2, 6.3.2.5
   D-4-Phosphopantothenate + ATP + L-cysteine -> N-((R)-4-Phosphopantothenoyl)-L-cysteine + AMP + H+ + Diphosphate  (cytosol)
   Genes: Lactobacillus_kitasatonis_MAG_01__testmultiplegenomes.RAST.CDS.422

5. Phosphopantothenoylcysteine Decarboxylase, EC 4.1.1.36
   N-((R)-4-Phosphopantothenoyl)-L-cysteine + H+ -> CO2 + Pantetheine 4-phosphate  (cytosol)
   Genes: Lactobacillus_kitasatonis_MAG_01__testmultiplegenomes.RAST.CDS.422

6. Phosphopantetheine Adenylyltransferase (Ec 2.7.7.3)
   ATP + H+ + Pantetheine 4-phosphate -> Dephospho-CoA + Diphosphate  (cytosol)
   Genes: Lactobacillus_kitasatonis_MAG_01__testmultiplegenomes.RAST.CDS.1669

7. Dephospho Coenzyme A Kinase, EC 2.7.1.24
   ATP + Dephospho-CoA -> ADP + CoA + H+  (cytosol)
   Genes: Lactobacillus_kitasatonis_MAG_01__testmultiplegenomes.RAST.CDS.1092

8. ATP:Pantothenate 4-Phosphotransferase
   ATP + pantetheine <-> ADP + H+ + Pantetheine 4-phosphate  (cytosol)
   Genes: Lactobacillus_kitasatonis_MAG_01__testmultiplegenomes.RAST.CDS.2016

9. (R)-4-Phosphopantothenate:L-Cysteine Ligase Ec:6.3.2.5
   D-4-Phosphopantothenate + CTP + L-cysteine -> N-((R)-4-Phosphopantothenoyl)-L-cysteine + CMP + H+ + Diphosphate  (cytosol)
   Genes: Lactobacillus_kitasatonis_MAG_01__testmultiplegenomes.RAST.CDS.422

Genes: Lactobacillus_kitasatonis_MAG_01__testmultiplegenomes.RAST.CDS.1980, Lactobacillus_kitasatonis_MAG_01__testmultiplegenomes.RAST.CDS.1092, Lactobacillus_kitasatonis_MAG_01__testmultiplegenomes.RAST.CDS.934, Lactobacillus_kitasatonis_MAG_01__testmultiplegenomes.RAST.CDS.1509, Lactobacillus_kitasatonis_MAG_01__testmultiplegenomes.RAST.CDS.2016, Lactobacillus_kitasatonis_MAG_01__testmultiplegenomes.RAST.CDS.422, Lactobacillus_kitasatonis_MAG_01__testmultiplegenomes.RAST.CDS.1669